Gut microbiome atlas model msp_1262: Phenylalanine, tyrosine and tryptophan biosynthesis
Organism: unclassified Clostridiales 2 (metagenomic species pangenome msp_1262)
8 reactions.
The model file names no subsystems; reactions are grouped by the subsystem or pathway that their identifiers have in BiGG, VMH, KEGG or MetaCyc, so a group may be only a fragment of its pathway.

- H2O + Phosphoenolpyruvate + D-Erythrose4-phosphate => Phosphate + H+ + DAHP in the cytosol. Phosphoenolpyruvate:D-erythrose-4-phosphate (EC 2.5.1.54, 4.1.2.15), no gene assigned.
- DAHP => Phosphate + H+ + 5-Dehydroquinate in the cytosol. 2-Dehydro-3-deoxy-D-arabino-heptonate 7-phosphate phosphate-lyase (EC 4.2.3.4, 4.6.1.3), no gene assigned.
- 5-Dehydroquinate => H2O + 3-Dehydroshikimate in the cytosol. 3-Dehydroquinate hydro-lyase (EC 4.2.1.10), no gene assigned.
- NADP + Shikimate <=> NADPH + H+ + 3-Dehydroshikimate in the cytosol. Shikimate:NADP+ 5-oxidoreductase (EC 1.1.1.25, 1.1.1.282), no gene assigned.
- ATP + Shikimate => ADP + 3-phosphoshikimate in the cytosol. ATP:shikimate 3-phosphotransferase (EC 2.7.1.71), no gene assigned.
- Phosphoenolpyruvate + 3-phosphoshikimate <=> Phosphate + H+ + 5-O--1-Carboxyvinyl-3-phosphoshikimate in the cytosol. Phosphoenolpyruvate:3-phosphoshikimate (EC 2.5.1.19), no gene assigned.
- 5-O--1-Carboxyvinyl-3-phosphoshikimate => Phosphate + H+ + Chorismate in the cytosol. 5-O-(1-Carboxyvinyl)-3-phosphoshikimate phosphate-lyase (EC 4.2.3.5), no gene assigned.
- Chorismate => Prephenate in the cytosol. Chorismate pyruvatemutase (EC 5.4.99.5), no gene assigned.